# Coenzyme metabolism > tetrapyrrol biosynthesis > protoporphyrin IX formation > protoporphyrinogen IX oxidase

Organism: Chara braunii
Source: MapMan bin assignment (PLAZA 5.0)

Genes assigned to this bin (1):
- CBR_g88557

Identifier: 7.12.4.3
Parent bin: Coenzyme metabolism > tetrapyrrol biosynthesis > protoporphyrin IX formation
